One subsystem of EMBL GEMs Hespellia stercorisuis DSM 15480, a genome-scale metabolic model of Hespellia stercorisuis DSM 15480: 24 reactions and 19 genes.
The model file names no subsystems; reactions are grouped by the subsystem or pathway that their identifiers have in BiGG, VMH, KEGG or MetaCyc, so a group may be only a fragment of its pathway.

reaction | equation | compartment | EC | gene rule | PMID
Acetylornithine deacetylase | N2-Acetyl-L-ornithine + H2O => Acetate + Ornithine | cytosol | 3.5.1.16 | WP_073110830.1 | -
Ornithine carbamoyltransferase | Carbamoyl phosphate + Ornithine <=> L-Citrulline + H+ + Phosphate | cytosol | 2.1.3.3 | WP_073108808.1 | -
Argininosuccinate synthase | L-Aspartate + ATP + L-Citrulline => AMP + N(omega)-(L-Arginino)succinate + H+ + Diphosphate | cytosol | 6.3.4.5 | WP_073107968.1 | -
Argininosuccinate lyase | N(omega)-(L-Arginino)succinate <=> L-Arginine + Fumarate | cytosol | 4.3.2.1 | WP_073109086.1 | -
Arginine decarboxylase | L-Arginine + H+ => Agmatine + CO2 | cytosol | 4.1.1.19 | WP_073104827.1 | -
Agmatinase | Agmatine + H2O => Putrescine + Urea | cytosol | 3.5.3.11 | - | -
Putrescine Transaminase | 2-Oxoglutarate + Putrescine => 4-Aminobutanal + L-Glutamate | cytosol | 2.6.1.82 | WP_073105691.1 | -
Aminobutyraldehyde dehydrogenase | 4-Aminobutanal + H2O + Nicotinamide adenine dinucleotide => 4-Aminobutanoate + 2 H+ + Nicotinamide adenine dinucleotide - reduced | cytosol | 1.2.1.3 | WP_073111150.1 | -
4-aminobutyrate transaminase | 4-Aminobutanoate + 2-Oxoglutarate => L-Glutamate + Succinic semialdehyde | cytosol | 2.6.1.19 | WP_073105691.1 | -
N-acetylglutamate synthase | Acetyl-CoA + L-Glutamate => N-Acetyl-L-glutamate + Coenzyme A + H+ | cytosol | 2.3.1.1 | WP_073107981.1 | -
Acetylglutamate kinase | N-Acetyl-L-glutamate + ATP => N-Acetyl-L-glutamyl 5-phosphate + ADP | cytosol | 2.7.2.8 | WP_073107984.1 | -
N-acetyl-g-glutamyl-phosphate reductase | N-Acetyl-L-glutamate 5-semialdehyde + Nicotinamide adenine dinucleotide phosphate + Phosphate <=> N-Acetyl-L-glutamyl 5-phosphate + H+ + Nicotinamide adenine dinucleotide phosphate - reduced | cytosol | 1.2.1.38 | WP_073107975.1 | -
Acetylornithine transaminase | N2-Acetyl-L-ornithine + 2-Oxoglutarate <=> N-Acetyl-L-glutamate 5-semialdehyde + L-Glutamate | cytosol | 2.6.1.11 | WP_073105679.1 or WP_073107987.1 | -
N-acetylornithine deacetylase | N-Acetyl-L-glutamate 5-semialdehyde + H2O => Acetate + L-Glutamate 5-semialdehyde | cytosol | - | WP_073110830.1 | -
L-glutamate 5-semialdehyde dehydratase (spontaneous) | L-Glutamate 5-semialdehyde => 1-Pyrroline-5-carboxylate + H+ + H2O | cytosol | - | none (spontaneous) | -
Pyrroline-5-carboxylate reductase | 1-Pyrroline-5-carboxylate + 2 H+ + Nicotinamide adenine dinucleotide phosphate - reduced => Nicotinamide adenine dinucleotide phosphate + L-Proline | cytosol | 1.5.1.2 | WP_073105522.1 | -
Pyrroline-5-carboxylate reductase(nadh) | 1-Pyrroline-5-carboxylate + 2 H+ + Nicotinamide adenine dinucleotide - reduced => Nicotinamide adenine dinucleotide + L-Proline | cytosol | 1.5.99.8 | WP_073105522.1 | -
Glutamate 5-kinase | ATP + L-Glutamate => ADP + L-Glutamate 5-phosphate | cytosol | 2.7.2.11 | WP_073108014.1 | -
Glutamate-5-semialdehyde dehydrogenase | L-Glutamate 5-phosphate + H+ + Nicotinamide adenine dinucleotide phosphate - reduced => L-Glutamate 5-semialdehyde + Nicotinamide adenine dinucleotide phosphate + Phosphate | cytosol | 1.2.1.41 | WP_073107972.1 | -
Succinate-semialdehyde dehydrogenase (NAD) | H2O + Nicotinamide adenine dinucleotide + Succinic semialdehyde => 2 H+ + Nicotinamide adenine dinucleotide - reduced + Succinate | cytosol | 1.2.1.24 | WP_073104601.1 | -
Ornithine cyclodeaminase | Ornithine => Ammonium + L-Proline | cytosol | 4.3.1.12 | WP_073107474.1 | -
Ornithine Decarboxylase | H+ + Ornithine => CO2 + Putrescine | cytosol | 4.1.1.17 | WP_073104827.1 | -
Ornithine transaminase | 2-Oxoglutarate + Ornithine => L-Glutamate + L-Glutamate 5-semialdehyde | cytosol | 2.6.1.13 | WP_073107987.1 | -
Carbamoyl-phosphate synthase (glutamine-hydrolysing) | 2 ATP + L-Glutamine + H2O + Bicarbonate => 2 ADP + Carbamoyl phosphate + L-Glutamate + 2 H+ + Phosphate | cytosol | 6.3.5.5 | WP_073107281.1 or (WP_073107158.1 and WP_073107281.1) | -

Subsystem: Arginine and proline metabolism